One subsystem of ecModel (Yeast-Species-GEMs, ec_Zygosaccharomyces_rouxii_GEM), a genome-scale metabolic model of Zygosaccharomyces rouxii: 16 reactions and 14 genes.

1. alcohol dehydrogenase (glycerol, NADP), EC 1.1.1.-, 1.1.1.21
   D-glyceraldehyde + H+ + NADPH → glycerol + NADP(+)  (cytoplasm)
   Genes: ZYRO0F10032g or C5DNY9_ZYGRC or C5DPV2_ZYGRC

2. aldehyde dehydrogenase (2-methylbutanol, NADP), EC 1.1.1.-, 1.1.1.2
   2-methylbutanal + H+ + NADPH → 2-methylbutanol + NADP(+)  (cytoplasm)
   Genes: ZYRO0G10318g or ZYRO0F10032g

3. aldehyde dehydrogenase (2-phenylethanol, NADP), EC 1.1.1.2
   H+ + NADPH + phenylacetaldehyde → 2-phenylethanol + NADP(+)  (cytoplasm)
   Genes: ZYRO0G10318g

4. aldehyde dehydrogenase (isoamyl alcohol, NADP), EC 1.1.1.2
   3-methylbutanal + H+ + NADPH → isoamylol + NADP(+)  (cytoplasm)
   Genes: ZYRO0G10318g

5. aldehyde dehydrogenase (isobutyl alcohol, NADP), EC 1.1.1.2
   H+ + isobutyraldehyde + NADPH → isobutanol + NADP(+)  (cytoplasm)
   Genes: ZYRO0G10318g

6. arabinose reductase, EC 1.1.1.-, 1.1.1.21
   H+ + L-arabinose + NADPH → L-arabinitol + NADP(+)  (cytoplasm)
   Genes: C5DNY9_ZYGRC or C5DPV2_ZYGRC

7. D-sorbitol dehydrogenase (D-fructose producing), EC 1.1.1.14
   D-glucitol + NAD → D-fructose + H+ + NADH  (cytoplasm)
   Genes: C5DX64_ZYGRC

8. L-lactaldehyde:NADP+ 1-oxidoreductase, EC 1.1.1.-, 1.1.1.21, 1.1.1.265, 1.1.1.283
   H+ + methylglyoxal + NADPH → (S)-lactaldehyde + NADP(+)  (cytoplasm)
   Genes: ZYRO0F18656g or ZYRO0A13574g or ZYRO0F05214g or ZYRO0B00330g or ZYRO0E10362g or ZYRO0G15400g or C5DNY9_ZYGRC or ZYRO0E10362g or ZYRO0E10362g or C5DPV2_ZYGRC

9. L-sorbitol dehydrogenase (L-sorbose-producing), EC 1.1.1.14
   L-glucitol + NAD → H+ + L-sorbose + NADH  (cytoplasm)
   Genes: C5DX64_ZYGRC

10. xylose reductase, EC 1.1.1.-, 1.1.1.21
   D-xylose + H+ + NADPH → NADP(+) + xylitol  (cytoplasm)
   Genes: C5DNY9_ZYGRC or C5DPV2_ZYGRC

11. xylitol dehydrogenase (D-xyulose-forming), EC 1.1.1.9
   NAD + xylitol → D-xylulose + H+ + NADH  (cytoplasm)
   Genes: C5DX64_ZYGRC

12. xylulokinase, EC 2.7.1.17
   ATP + D-xylulose → ADP + D-xylulose 5-phosphate + H+  (cytoplasm)
   Genes: C5E0E2_ZYGRC

13. ribulose 5-phosphate 3-epimerase (reversible) (No1)
   D-xylulose 5-phosphate + 2.1368e-07 prot_C5DV34 → D-ribulose 5-phosphate  (cytoplasm)
   Genes: C5DV34_ZYGRC

14. ribulose 5-phosphate 3-epimerase (No1)
   D-ribulose 5-phosphate + 2.1368e-07 prot_C5DV34 → D-xylulose 5-phosphate  (cytoplasm)
   Genes: C5DV34_ZYGRC

15. UTP-glucose-1-phosphate uridylyltransferase (No1)
   D-glucose 1-phosphate + H+ + UTP + 6.9444e-06 prot_C5E4G0 → diphosphate + UDP-D-glucose  (cytoplasm)
   Genes: ZYRO0E05654g

16. UTP-glucose-1-phosphate uridylyltransferase (reversible) (No1)
   diphosphate + UDP-D-glucose + 4.3745e-05 prot_C5E4G0 → D-glucose 1-phosphate + H+ + UTP  (cytoplasm)
   Genes: ZYRO0E05654g

Subsystem: Pentose and glucuronate interconversions